Pyruvate metabolism in Plantibacter sp. Leaf1
Subsystem of Plantibacter_sp__Leaf1_SEED_model (roschlec/phdproject), a genome-scale metabolic model of Plantibacter sp. Leaf1. It holds 7 reactions and 11 genes.
The model file names no subsystems; reactions are grouped by the subsystem or pathway that their identifiers have in BiGG, VMH, KEGG or MetaCyc, so a group may be only a fragment of its pathway.

reaction | equation | compartment | EC | gene rule | PMID
(S)-lactaldehyde:NAD+ oxidoreductase | H2O + NAD + L-Lactaldehyde ⇌ NADH + 2 H+ + L-Lactate | cytosol_0 | 1.2.1.-, 1.2.1.21, 1.2.1.22 | fig|1735669.4.peg.2650 or ((fig|1735669.4.peg.2952 or fig|1735669.4.peg.3520) and (fig|1735669.4.peg.3520 or fig|1735669.4.peg.2952)) | -
(S)-Lactate:ferricytochrome-c 2-oxidoreductase | 2 Cytochrome c3+ + L-Lactate ⇌ Pyruvate + 2 H+ + 2 Cytochrome c2+ | cytosol_0 | 1.1.2.3 | fig|1735669.4.peg.606 or fig|1735669.4.peg.3550 or fig|1735669.4.peg.3524 | -
S lactate acetaldehyde lyase formate forming | L-Lactate ⇌ Formate + Acetaldehyde | cytosol_0 | 4.1.2.36 | fig|1735669.4.peg.3255 | -
acetyl CoA glyoxylate C acetyltransferase thioester hydrolysing carboxymethyl forming | H2O + Acetyl-CoA + Glyoxalate → CoA + H+ + L-Malate | cytosol_0 | 2.3.3.9, 4.1.3.2 | fig|1735669.4.peg.69 | -
(S)-Malate:(acceptor) oxidoreductase | FAD + H+ + L-Malate ⇌ Oxaloacetate + FADH2 | cytosol_0 | 1.1.5.4 | fig|1735669.4.peg.322 | -
oxaloacetate carboxy lyase pyruvate forming | Oxaloacetate + H+ → CO2 + Pyruvate | cytosol_0 | 1.1.1.38, 1.1.1.40, 4.1.1.112 | fig|1735669.4.peg.3022 | -
(S)-Malate:NADP+ oxidoreductase(oxaloacetate-decarboxylating) | NADP + L-Malate → NADPH + CO2 + Pyruvate | cytosol_0 | 1.1.1.40 | fig|1735669.4.peg.3536 | -

Genes: fig|1735669.4.peg.322, fig|1735669.4.peg.3022, fig|1735669.4.peg.606, fig|1735669.4.peg.3550, fig|1735669.4.peg.3524, fig|1735669.4.peg.2650, fig|1735669.4.peg.2952, fig|1735669.4.peg.3520, fig|1735669.4.peg.3536, fig|1735669.4.peg.3255, fig|1735669.4.peg.69